Organism: Sparassis crispa. Proteins placed by automatic annotation (unreviewed entries).

Other members. Genes: SCP_1702820 (A0A401H692), SCP_1702780 (A0A401H6B2)

Pathway: purine nucleoside salvage (purine metabolism) in Sparassis crispa.
